KBase model GCF_000972765.1: Citric Acid Cycle
Organism: Verrucomicrobia bacterium IMCC26134
3 reactions and 4 genes.
The model file names no subsystems; reactions are grouped by the subsystem or pathway that their identifiers have in BiGG, VMH, KEGG or MetaCyc, so a group may be only a fragment of its pathway.

- Fumarate + 2-Demethylmenaquinol 8 <-> Succinate + 2-Demethylmenaquinone 8 in the cytosol. fumarate reductase (EC 1.3.99.1), encoded by IMCC26134_RS11240 or (IMCC26134_RS11235 and IMCC26134_RS11240).
- Fumarate + Menaquinol 8 <-> Succinate + Menaquinone 8 in the cytosol. fumarate reductase (EC 1.3.99.1), encoded by IMCC26134_RS11240 or (IMCC26134_RS11235 and IMCC26134_RS11240).
- L-Malate + Menaquinone 8 -> Oxaloacetate + Menaquinol 8 in the cytosol. Malate dehydrogenase (menaquinone 8 as acceptor) (EC 1.1.99.16), encoded by IMCC26134_RS08585 and IMCC26134_RS08580.

Genes: IMCC26134_RS11240, IMCC26134_RS11235, IMCC26134_RS08585, IMCC26134_RS08580